Fatty acid elongation in Ornithorhynchus anatinus
Subsystem of Path2Models BMID000000141074, a genome-scale metabolic model of Ornithorhynchus anatinus. It holds 32 reactions and 39 genes.
The model assigns no subsystems; reactions are grouped by the KEGG pathway of their KEGG reaction, so a group may be only a fragment of its pathway. Arrows are two-way because the pipeline did not curate directions.

1. hexadecanoyl-CoA:NADP+ trans-2-oxidoreductase, EC 1.3.1.38, 1.3.1.8
   H(+) + (E)-hexadec-2-enoyl-CoA + NADPH <=> NADP(+) + palmitoyl-CoA  (intracellular)
   Genes: MECR or MECR or ACADM or ACADL or ACOX1 or ACADVL
   KEGG R01278

2. trans-Tetradec-2-enoyl-CoA reductase, EC 1.3.1.38, 1.3.1.8
   H(+) + NADPH + trans-tetradec-2-enoyl-CoA <=> myristoyl-CoA(4-) + NADP(+)  (intracellular)
   Genes: MECR or MECR or ACADM or ACADL or ACOX1 or ACADVL
   KEGG R03989

3. trans-Dodec-2-enoyl-CoA reductase, EC 1.3.1.38, 1.3.1.8
   H(+) + NADPH + trans-dodec-2-enoyl-CoA(4-) <=> lauroyl-CoA(4-) + NADP(+)  (intracellular)
   Genes: MECR or MECR or ACADM or ACADL or ACOX1
   KEGG R03856

4. Lauroyl-CoA:acetyl-CoA C-acyltransferase, EC 2.3.1.155, 2.3.1.16, 2.3.1.9
   CoA + 3-oxotetradecanoyl-CoA <=> acetyl-CoA(4-) + lauroyl-CoA(4-)  (intracellular)
   Genes: ACAA2 or HADHB or ACAA1
   KEGG R03858

5. myristoyl-CoA:acetylCoA C-myristoyltransferase, EC 2.3.1.155, 2.3.1.16, 2.3.1.9
   CoA + 3-oxopalmitoyl-CoA(4-) <=> acetyl-CoA(4-) + myristoyl-CoA(4-)  (intracellular)
   Genes: ACAA2 or HADHB or ACAA1
   KEGG R03991

6. Decanoyl-CoA:acetyl-CoA C-acyltransferase, EC 2.3.1.155, 2.3.1.16, 2.3.1.9
   CoA + 3-oxolauroyl-CoA <=> acetyl-CoA(4-) + decanoyl-CoA  (intracellular)
   Genes: ACAA2 or HADHB or ACAA1
   KEGG R04742

7. Octanoyl-CoA:acetyl-CoA C-acyltransferase, EC 2.3.1.155, 2.3.1.16, 2.3.1.9
   CoA + 3-oxodecanoyl-CoA <=> acetyl-CoA(4-) + octanoyl-CoA(4-)  (intracellular)
   Genes: ACAA2 or HADHB or ACAA1
   KEGG R03778

8. Hexanoyl-CoA:acetyl-CoA C-acyltransferase, EC 2.3.1.155, 2.3.1.16, 2.3.1.9
   CoA + 3-oxooctanoyl-CoA <=> acetyl-CoA(4-) + hexanoyl-CoA  (intracellular)
   Genes: ACAA2 or HADHB or ACAA1
   KEGG R04747

9. butanoyl-CoA:acetyl-CoA C-butanoyltransferase, EC 2.3.1.155, 2.3.1.16, 2.3.1.9
   CoA + 3-oxohexanoyl-CoA <=> acetyl-CoA(4-) + butanoyl-CoA  (intracellular)
   Genes: ACAA2 or HADHB or ACAT1 or ACAT2 or ACAA1
   KEGG R01177

10. Acyl-CoA:acetyl-CoA C-acyltransferase, EC 2.3.1.16
   CoA + 3-oxo-fatty acyl-CoA <=> acetyl-CoA(4-) + acyl-CoA  (intracellular)
   Genes: ACAA2 or HADHB
   KEGG R00391

11. acyl-CoA:NADP+ 2-oxidoreductase, EC 1.3.1.37, 1.3.1.38, 1.3.1.8, 1.3.1.93
   H(+) + trans-2,3-didehydroacyl-CoA + NADPH <=> acyl-CoA + NADP(+)  (intracellular)
   Genes: LOC100080249 or TECR or MECR or MECR
   KEGG R00385, R00387

12. long-chain fatty-acyl-CoA hydrolase, EC 3.1.2.2
   H2O + acyl-CoA <=> CoA + oleate  (intracellular)
   Genes: ACOT7 or LOC100091099 or LOC100091117
   KEGG R09450

13. acyl-CoA:malonyl-CoA C-acyltransferase (decarboxylating), EC 2.3.1.199
   CoA + CO(2) + 3-oxo-fatty acyl-CoA <=> malonyl-CoA(5-) + acyl-CoA  (intracellular)
   Genes: ELOVL3 or ELOVL4 or ELOVL1 or 100083877 or ELOVL2 or ELOVL5 or ELOVL7 or ELOVL6
   KEGG R09419

14. trans-Dec-2-enoyl-CoA reductase, EC 1.3.1.38, 1.3.1.8
   H(+) + trans-dec-2-enoyl-CoA + NADPH <=> decanoyl-CoA + NADP(+)  (intracellular)
   Genes: MECR or MECR or ACADM or ACADL or ACOX1
   KEGG R04753

15. trans-Oct-2-enoyl-CoA reductase, EC 1.3.1.38, 1.3.1.8
   H(+) + NADPH + trans-oct-2-enoyl-CoA <=> octanoyl-CoA(4-) + NADP(+)  (intracellular)
   Genes: MECR or MECR or ACADM or ACADL or ACOX1
   KEGG R03776

16. trans-Hex-2-enoyl-CoA reductase, EC 1.3.1.38, 1.3.1.8
   H(+) + NADPH + trans-hex-2-enoyl-CoA <=> NADP(+) + hexanoyl-CoA  (intracellular)
   Genes: MECR or MECR or ACADM or ACADL or ACOX1 or ACADSB or ACADS
   KEGG R06985

17. (3R)-3-Hydroxyacyl-CoA:NADP+ oxidoreductase, EC 1.1.1.330, 1.1.1.36
   H(+) + NADPH + 3-oxo-fatty acyl-CoA <=> NADP(+) + (R)-3-hydroxyacyl-CoA  (intracellular)
   Genes: HSD17B12
   KEGG R01779

18. Palmitoyl-CoA hydrolase, EC 3.1.2.2, 3.1.2.22
   H2O + palmitoyl-CoA <=> H(+) + palmitate + CoA  (intracellular)
   Genes: PPT1 or PPT2 or ACOT7 or LOC100091099 or LOC100091117 or ACSL4 or ACSL1 or ACSL6 or ACSL3 or ACSL5 or ACSBG2
   KEGG R01274

19. (S)-3-Hydroxyhexadecanoyl-CoA hydro-lyase, EC 4.2.1.17, 4.2.1.74
   H2O + (E)-hexadec-2-enoyl-CoA <=> (S)-3-hydroxypalmitoyl-CoA  (intracellular)
   Genes: HADHA or ECHS1 or EHHADH
   KEGG R04738

20. (S)-3-Hydroxyhexadecanoyl-CoA:NAD+ oxidoreductase, EC 1.1.1.211, 1.1.1.35
   H(+) + NADH(2-) + 3-oxopalmitoyl-CoA(4-) <=> NAD(+) + (S)-3-hydroxypalmitoyl-CoA  (intracellular)
   Genes: HADHA or HADH or EHHADH
   KEGG R04737

21. (S)-3-Hydroxytetradecanoyl-CoA:NAD+ oxidoreductase, EC 1.1.1.211, 1.1.1.35
   H(+) + NADH(2-) + 3-oxotetradecanoyl-CoA <=> (S)-3-hydroxytetradecanoyl-CoA + NAD(+)  (intracellular)
   Genes: HADHA or HADH or EHHADH
   KEGG R04739

22. (S)-3-Hydroxytetradecanoyl-CoA hydro-lyase, EC 4.2.1.17, 4.2.1.74
   H2O + trans-tetradec-2-enoyl-CoA <=> (S)-3-hydroxytetradecanoyl-CoA  (intracellular)
   Genes: HADHA or ECHS1 or EHHADH
   KEGG R04740

23. (S)-3-hydroxydodecanoyl-CoA:NAD+ oxidoreductase, EC 1.1.1.211, 1.1.1.35
   H(+) + NADH(2-) + 3-oxolauroyl-CoA <=> (S)-3-hydroxylauroyl-CoA + NAD(+)  (intracellular)
   Genes: HADHA or HADH or EHHADH
   KEGG R04741

24. (S)-3-Hydroxydodecanoyl-CoA hydro-lyase, EC 4.2.1.17, 4.2.1.74
   H2O + trans-dodec-2-enoyl-CoA(4-) <=> (S)-3-hydroxylauroyl-CoA  (intracellular)
   Genes: HADHA or ECHS1 or EHHADH
   KEGG R04170

25. (S)-hydroxydecanoyl-CoA:NAD+ oxidoreductase, EC 1.1.1.211, 1.1.1.35
   H(+) + NADH(2-) + 3-oxodecanoyl-CoA <=> (S)-3-hydroxydecanoyl-CoA + NAD(+)  (intracellular)
   Genes: HADHA or HADH or EHHADH
   KEGG R04743

26. (S)-Hydroxydecanoyl-CoA hydro-lyase, EC 4.2.1.17, 4.2.1.74
   H2O + trans-dec-2-enoyl-CoA <=> (S)-3-hydroxydecanoyl-CoA  (intracellular)
   Genes: HADHA or ECHS1 or EHHADH
   KEGG R04744

27. (S)-hydroxyoctanoyl-CoA:NAD+ oxidoreductase, EC 1.1.1.211, 1.1.1.35
   H(+) + NADH(2-) + 3-oxooctanoyl-CoA <=> (S)-3-hydroxyoctanoyl-CoA + NAD(+)  (intracellular)
   Genes: HADHA or HADH or EHHADH
   KEGG R04745

28. (S)-Hydroxyoctanoyl-CoA hydro-lyase, EC 4.2.1.17, 4.2.1.74
   H2O + trans-oct-2-enoyl-CoA <=> (S)-3-hydroxyoctanoyl-CoA  (intracellular)
   Genes: HADHA or ECHS1 or EHHADH
   KEGG R04746

29. (S)-hydroxyhexanoyl-CoA:NAD+ oxidoreductase, EC 1.1.1.211, 1.1.1.35
   H(+) + NADH(2-) + 3-oxohexanoyl-CoA <=> (S)-3-hydroxyhexanoyl-CoA + NAD(+)  (intracellular)
   Genes: HADHA or HADH or EHHADH
   KEGG R04748

30. (S)-Hydroxyhexanoyl-CoA hydro-lyase, EC 4.2.1.-, 4.2.1.17, 4.2.1.74
   H2O + trans-hex-2-enoyl-CoA <=> (S)-3-hydroxyhexanoyl-CoA  (intracellular)
   Genes: HADHA or ECHS1 or EHHADH
   KEGG R04749

31. (3S)-3-Hydroxyacyl-CoA:NAD+ oxidoreductase, EC 1.1.1.211, 1.1.1.35
   H(+) + NADH(2-) + 3-oxo-fatty acyl-CoA <=> NAD(+) + (S)-3-hydroxyacyl-CoA  (intracellular)
   Genes: HADH or HADHA
   KEGG R01778

32. (3S)-3-Hydroxyacyl-CoA hydro-lyase, EC 4.2.1.134, 4.2.1.17, 4.2.1.74
   H2O + trans-2,3-didehydroacyl-CoA <=> (S)-3-hydroxyacyl-CoA  (intracellular)
   Genes: HACD2 or HADHA or ECHS1
   KEGG R02685